Entner-Doudoroff pathway in Streptococcus pyogenes M1 GAS SF370

Genome GCF_000006785.2 (Bacilli); 1 of 1 orthologous groups present.

- Eda, 2-keto-3-deoxy-6-phosphogluconate aldolase (COG0800; EC 4.1.2.14): SPY_RS02655 (WP_010922045.1, 211 aa)
  2-dehydro-3-deoxy-6-phospho-D-gluconate = D-glyceraldehyde 3-phosphate + pyruvate
